Xylan degradation in Saccharophagus degradans 2-40

Class: Glycan degradation. Proteins placed by automatic annotation (unreviewed entries).

Other members. Genes: xyn11B (Sde_3061, Q21G61), xyn11A (Sde_0701, Q21MW6)
